One subsystem of ecModel_batch_curated (Yeast-Species-GEMs, ec_Lachancea_thermotolerans_GEM), a genome-scale metabolic model of Lachancea thermotolerans: 374 reactions and 199 genes (part 1 of 2).

1. 2-deoxy-D-arabino-heptulosonate 7-phosphate synthetase, EC 2.5.1.54
   D-erythrose 4-phosphate + H2O + phosphoenolpyruvate -> 7-phospho-2-dehydro-3-deoxy-D-arabino-heptonic acid + phosphate  (mitochondrion)
   Genes: ARO3 [C5DE97_LACTC]

2. 2-oxo-4-methyl-3-carboxypentanoate decarboxylation, EC 2.6.1.42
   (2S)-2-isopropyl-3-oxosuccinate + H+ -> 4-methyl-2-oxopentanoate + carbon dioxide  (cytoplasm)
   Genes: BAT2 [YJR148W]

3. 4-methyl-2-oxopentanoate decarboxylase, EC 4.1.1.-
   4-methyl-2-oxopentanoate + H+ -> 3-methylbutanal + carbon dioxide  (cytoplasm)
   Genes: THI3 [C5DC94_LACTC]

4. aldehyde dehydrogenase (isoamyl alcohol, NADP), EC 1.1.1.2
   3-methylbutanal + H+ + NADPH -> isoamylol + NADP(+)  (cytoplasm)
   Genes: ADH7 [C5DHX8_LACTC] or ADH6 [YMR318C]

5. aldehyde dehydrogenase (acetaldehyde, NADP), EC 1.2.1.4
   acetaldehyde + H2O + NADP(+) -> acetate + 2 H+ + NADPH  (cytoplasm)
   Genes: ALD6 [YPL061W]

6. acetyl-CoA synthetase (No1)
   acetate + ATP + coenzyme A + 2.9551e-08 prot_C5DMS2 -> acetyl-CoA + AMP + diphosphate  (cytoplasm)
   Genes: ACS1 [C5DMS2_LACTC]

7. acetyl-CoA C-acetyltransferase, EC 2.3.1.9
   2 acetyl-CoA -> acetoacetyl-CoA + coenzyme A  (cytoplasm)
   Genes: ERG10 [C5DIB4_LACTC]

8. acetyl-CoA C-acetyltransferase (reversible), EC 2.3.1.9
   acetoacetyl-CoA + coenzyme A -> 2 acetyl-CoA  (cytoplasm)
   Genes: ERG10 [C5DIB4_LACTC]

9. homoserine O-trans-acetylase, EC 2.3.1.31
   acetyl-CoA + L-homoserine -> coenzyme A + O-acetyl-L-homoserine  (cytoplasm)
   Genes: MET2 [C5DK61_LACTC]

10. cystathionine gamma-synthase, EC 2.5.1.48
   L-cysteine + O-acetyl-L-homoserine -> acetate + H+ + L-cystathionine  (cytoplasm)
   Genes: STR2 [YJR130C]

11. cystathionine g-lyase, EC 4.4.1.1
   H2O + L-cystathionine -> 2-oxobutanoate + ammonium + L-cysteine  (cytoplasm)
   Genes: CYS3 [C5DG64_LACTC]

12. O-succinylhomoserine lyase (L-cysteine), EC 4.4.1.1
   L-cysteine + O-succinyl-L-homoserine -> H+ + L-cystathionine + succinate  (cytoplasm)
   Genes: YLL058W or YML082W [C5DFU1_LACTC] or CYS3 [C5DG64_LACTC]

13. O-succinylhomoserine lyase (L-cysteine) (reversible), EC 4.4.1.1
   H+ + L-cystathionine + succinate -> L-cysteine + O-succinyl-L-homoserine  (cytoplasm)
   Genes: YLL058W or YML082W [C5DFU1_LACTC] or CYS3 [C5DG64_LACTC]

14. O-acetylhomoserine (thiol)-lyase, EC 2.5.1.47, 2.5.1.49
   methanethiol + O-acetyl-L-homoserine -> acetate + H+ + L-methionine  (cytoplasm)
   Genes: MET17 [C5DGA4_LACTC]

15. O-acetylhomoserine (thiol)-lyase, EC 2.5.1.47, 2.5.1.49
   hydrogen sulfide + O-acetyl-L-homoserine -> acetate + H+ + L-homocysteine  (cytoplasm)
   Genes: MET17 [C5DGA4_LACTC]

16. cystathionine beta-synthase (No1)
   L-homocysteine + L-serine + 1.292e-05 prot_C5DGC1 -> H2O + L-cystathionine  (cytoplasm)
   Genes: CYS4 [C5DGC1_LACTC]

17. hydroxymethylglutaryl CoA synthase (No1)
   acetoacetyl-CoA + acetyl-CoA + H2O + 8.33334e-06 prot_C5DIY6 -> 3-hydroxy-3-methylglutaryl-CoA + coenzyme A + H+  (cytoplasm)
   Genes: ERG13 [C5DIY6_LACTC]

18. hydroxymethylglutaryl CoA reductase (No1)
   3-hydroxy-3-methylglutaryl-CoA + 2 H+ + 2 NADPH + 1.15741e-05 prot_C5DFP3 -> (R)-mevalonate + coenzyme A + 2 NADP(+)  (cytoplasm)
   Genes: HMG1 [C5DFP3_LACTC]

19. mevalonate kinase (atp) (No1)
   (R)-mevalonate + ATP + 1.2684e-05 prot_C5DF50 -> (R)-5-phosphomevalonic acid + ADP + H+  (cytoplasm)
   Genes: ERG12 [C5DF50_LACTC]

20. phosphomevalonate kinase (No1)
   (R)-5-phosphomevalonic acid + ATP + 8.1699e-05 prot_C5DF69 -> (R)-5-diphosphomevalonic acid + ADP  (cytoplasm)
   Genes: ERG8 [C5DF69_LACTC]

21. mevalonate pyrophoshate decarboxylase (No1)
   (R)-5-diphosphomevalonic acid + ATP + 5.6689e-05 prot_C5DC24 -> ADP + carbon dioxide + isopentenyl diphosphate + phosphate  (cytoplasm)
   Genes: MVD1 [C5DC24_LACTC]

22. dimethylallyltranstransferase, EC 2.5.1.1, 2.5.1.10
   isopentenyl diphosphate + prenyl diphosphate(3-) -> diphosphate + geranyl diphosphate  (cytoplasm)
   Genes: ERG20 [C5DKH3_LACTC]

23. geranyltranstransferase, EC 2.5.1.1, 2.5.1.10
   geranyl diphosphate + isopentenyl diphosphate -> farnesyl diphosphate + diphosphate  (cytoplasm)
   Genes: ERG20 [C5DKH3_LACTC]

24. farnesyltranstransferase, EC 2.5.1.-, 2.5.1.1, 2.5.1.10, 2.5.1.29
   farnesyl diphosphate + isopentenyl diphosphate -> geranylgeranyl diphosphate + diphosphate  (cytoplasm)
   Genes: BTS1 [C5DIG9_LACTC]

25. squalene synthase, EC 2.5.1.21
   2 farnesyl diphosphate + H+ + NADPH -> 2 diphosphate + NADP(+) + squalene  (cytoplasm)
   Genes: ERG9 [C5DKR6_LACTC]

26. aldehyde dehydrogenase (indole-3-acetaldehyde, NADP), EC 1.2.1.4
   H2O + indol-3-ylacetaldehyde + NADP(+) -> 2 H+ + indole-3-acetate + NADPH  (cytoplasm)
   Genes: ALD6 [YPL061W]

27. C-3 sterol dehydrogenase, EC 1.1.1.170
   NADP(+) + zymosterol intermediate 1c -> carbon dioxide + H+ + NADPH + zymosterol intermediate 2  (cytoplasm)
   Genes: ERG26 [C5DHZ1_LACTC]

28. C-3 sterol keto reductase (zymosterol), EC 1.1.1.270
   H+ + NADPH + zymosterol intermediate 2 -> NADP(+) + zymosterol  (cytoplasm)
   Genes: ERG27 [C5DN00_LACTC]

29. isocitrate dehydrogenase (NADP), EC 1.1.1.42
   isocitrate + NADP(+) -> 2-oxoglutarate + carbon dioxide + NADPH  (cytoplasm)
   Genes: IDP2 [YLR174W]

30. glutamate synthase (NADH2), EC 1.4.1.14
   2-oxoglutarate + H+ + L-glutamine + NADH -> 2 L-glutamate + NAD  (cytoplasm)
   Genes: GLT1 [C5DCP3_LACTC]

31. 2-aminoadipate transaminase, EC 2.6.1.39, 2.6.1.57, 2.6.1.7
   2-oxoadipic acid + L-glutamate -> 2-oxoglutarate + L-2-aminoadipate  (cytoplasm)
   Genes: YER152C [C5DNT2_LACTC] or ARO8 [C5DLN0_LACTC] or BNA3 [C5E361_LACTC]

32. isoleucine transaminase, EC 2.6.1.42
   2-oxoglutarate + L-isoleucine -> (S)-3-methyl-2-oxopentanoate + L-glutamate  (cytoplasm)
   Genes: BAT2 [YJR148W]

33. 3-methyl-2-oxopentanoate decarboxylase, EC 4.1.1.-, 4.1.1.1, 4.1.1.43, 4.1.1.74
   (S)-3-methyl-2-oxopentanoate + H+ -> 2-methylbutanal + carbon dioxide  (cytoplasm)
   Genes: THI3 [C5DC94_LACTC] or PDC6 [YGR087C] or PDC1 [YLR044C] or PDC5 [YLR134W]

34. aldehyde dehydrogenase (2-methylbutanol, NADP), EC 1.1.1.-, 1.1.1.2
   2-methylbutanal + H+ + NADPH -> 2-methylbutanol + NADP(+)  (cytoplasm)
   Genes: ADH7 [C5DHX8_LACTC] or YPR1 [YDR368W] or ADH6 [YMR318C]

35. prephenate dehydrogenase (NADP), EC 1.3.1.13
   NADP(+) + prephenate -> 3-(4-hydroxyphenyl)pyruvate + carbon dioxide + NADPH  (cytoplasm)
   Genes: TYR1 [C5DIN0_LACTC]

36. tyrosine transaminase, EC 2.6.1.39, 2.6.1.57
   3-(4-hydroxyphenyl)pyruvate + L-glutamate -> 2-oxoglutarate + L-tyrosine  (cytoplasm)
   Genes: ARO8 [C5DLN0_LACTC]

37. leucine transaminase, EC 2.6.1.42
   2-oxoglutarate + L-leucine -> 4-methyl-2-oxopentanoate + L-glutamate  (cytoplasm)
   Genes: BAT2 [YJR148W]

38. leucine transaminase (reversible), EC 2.6.1.42
   4-methyl-2-oxopentanoate + L-glutamate -> 2-oxoglutarate + L-leucine  (cytoplasm)
   Genes: BAT2 [YJR148W]

39. phenylalanine transaminase, EC 2.6.1.39, 2.6.1.57
   2-oxoglutarate + L-phenylalanine -> keto-phenylpyruvate + L-glutamate  (cytoplasm)
   Genes: ARO8 [C5DLN0_LACTC]

40. tryptophan transaminase, EC 2.6.1.57, 2.6.1.7
   keto-phenylpyruvate + L-tryptophan -> indole-3-pyruvate + L-phenylalanine  (cytoplasm)
   Genes: ARO9 [C5DCW2_LACTC]

41. indole-3-pyruvate decarboxylase, EC 4.1.1.-, 4.1.1.1, 4.1.1.43, 4.1.1.74
   H+ + indole-3-pyruvate -> carbon dioxide + indol-3-ylacetaldehyde  (cytoplasm)
   Genes: PDC6 [YGR087C] or PDC1 [YLR044C] or PDC5 [YLR134W]

42. aldehyde dehydrogenase (tryptophol, NAD) (No1)
   H+ + indol-3-ylacetaldehyde + NADH + 8.0515e-06 prot_C5E209 -> NAD + tryptophol  (cytoplasm)
   Genes: SFA1 [C5E209_LACTC]

43. phenylalanine transaminase, EC 2.6.1.57, 2.6.1.7
   L-phenylalanine + pyruvate -> keto-phenylpyruvate + L-alanine  (cytoplasm)
   Genes: ARO9 [C5DCW2_LACTC]

44. phenylalanine transaminase (reversible), EC 2.6.1.39, 2.6.1.57
   keto-phenylpyruvate + L-glutamate -> 2-oxoglutarate + L-phenylalanine  (cytoplasm)
   Genes: ARO8 [C5DLN0_LACTC]

45. tryptophan transaminase, EC 2.6.1.39, 2.6.1.57
   2-oxoglutarate + L-tryptophan -> indole-3-pyruvate + L-glutamate  (cytoplasm)
   Genes: ARO8 [C5DLN0_LACTC]

46. glutamate 5-kinase, EC 2.7.2.11
   ATP + L-glutamate -> ADP + L-gamma-glutamyl phosphate  (cytoplasm)
   Genes: PRO1 [C5DM50_LACTC]

47. glutamate-5-semialdehyde dehydrogenase, EC 1.2.1.41
   H+ + L-gamma-glutamyl phosphate + NADPH -> L-glutamic 5-semialdehyde + NADP(+) + phosphate  (cytoplasm)
   Genes: PRO2 [C5DG37_LACTC]

48. glucose 6-phosphate dehydrogenase (No1)
   D-glucose 6-phosphate + NADP(+) + 3.3467e-06 prot_C5E1X3 -> 6-O-phosphono-D-glucono-1,5-lactone + H+ + NADPH  (cytoplasm)
   Genes: ZWF1 [C5E1X3_LACTC]

49. 6-phosphogluconolactonase, EC 3.1.1.31
   6-O-phosphono-D-glucono-1,5-lactone + H2O -> 6-phospho-D-gluconate + H+  (cytoplasm)
   Genes: SOL4 [C5E1Z3_LACTC] or SOL3 [YHR163W]

50. phosphogluconate dehydrogenase (No1)
   6-phospho-D-gluconate + NADP(+) + 3.8052e-06 prot_C5DD65 -> carbon dioxide + D-ribulose 5-phosphate + NADPH  (cytoplasm)
   Genes: GND2 [C5DD65_LACTC]

51. ribose-5-phosphate isomerase, EC 5.3.1.6
   D-ribulose 5-phosphate -> ribose-5-phosphate  (cytoplasm)
   Genes: RKI1 [C5DMD9_LACTC]

52. phosphoribosylpyrophosphate synthetase, EC 2.7.6.1
   ATP + ribose-5-phosphate -> AMP + H+ + PRPP  (cytoplasm)
   Genes: (PRS1 [C5DFH0_LACTC] and PRS2 [YER099C]) or (PRS1 [C5DFH0_LACTC] and PRS3 [C5DGQ3_LACTC]) or (PRS1 [C5DFH0_LACTC] and PRS4 [C5DE68_LACTC]) or (PRS2 [YER099C] and PRS5 [C5DKQ1_LACTC]) or (PRS4 [C5DE68_LACTC] and PRS5 [C5DKQ1_LACTC])

53. anthranilate phosphoribosyltransferase, EC 2.4.2.18
   anthranilate + PRPP -> diphosphate + N-(5-phospho-beta-D-ribosyl)anthranilate  (cytoplasm)
   Genes: TRP4 [C5DJH7_LACTC]

54. phosphoribosylanthranilate isomerase, EC 5.3.1.24
   N-(5-phospho-beta-D-ribosyl)anthranilate -> 1-(2-carboxyphenylamino)-1-deoxy-D-ribulose 5-phosphate  (cytoplasm)
   Genes: TRP1 [C5DNE4_LACTC]

55. indole-3-glycerol-phosphate synthase, EC 4.1.1.48, 4.1.3.27
   1-(2-carboxyphenylamino)-1-deoxy-D-ribulose 5-phosphate + H+ -> 1-C-(indol-3-yl)glycerol 3-phosphate + carbon dioxide + H2O  (cytoplasm)
   Genes: TRP3 [C5DC85_LACTC]

56. tryptophan synthase (indoleglycerol phosphate) (No1)
   1-C-(indol-3-yl)glycerol 3-phosphate + L-serine + 0.012456 prot_C5DHV1 -> glyceraldehyde 3-phosphate + H2O + L-tryptophan  (cytoplasm)
   Genes: TRP5 [C5DHV1_LACTC]

57. glyceraldehyde-3-phosphate dehydrogenase (No1)
   glyceraldehyde 3-phosphate + NAD + phosphate + 9.5785e-06 prot_C5DNB9 -> 1,3-bisphospho-D-glycerate + H+ + NADH  (cytoplasm)

58. diphosphoglyceromutase (No1)
   1,3-bisphospho-D-glycerate + 5.2411e-07 prot_C5DMB1 -> 2,3-bisphospho-D-glyceric acid + H+  (cytoplasm)
   Genes: GPM1 [C5DMB1_LACTC]

59. diphosphoglyceromutase (reversible) (No1)
   2,3-bisphospho-D-glyceric acid + H+ + 5.2411e-07 prot_C5DMB1 -> 1,3-bisphospho-D-glycerate  (cytoplasm)
   Genes: GPM1 [C5DMB1_LACTC]

60. phosphoglycerate kinase (No1)
   1,3-bisphospho-D-glycerate + ADP + 2.8842e-07 prot_C5E3H6 -> 3-phosphonato-D-glycerate(3-) + ATP  (cytoplasm)
   Genes: PGK1 [C5E3H6_LACTC]

61. phosphoglycerate dehydrogenase (No1)
   3-phosphonato-D-glycerate(3-) + NAD + 8.9318e-07 prot_C5DBS7 -> 3-phospho-hydroxypyruvate + H+ + NADH  (cytoplasm)
   Genes: SER33 [C5DBS7_LACTC]

62. phosphoserine transaminase (No1)
   3-phospho-hydroxypyruvate + L-glutamate + 0.00011156 prot_C5DN86 -> 2-oxoglutarate + 3-phospho-serine  (cytoplasm)
   Genes: SER1 [C5DN86_LACTC]

63. valine transaminase, EC 2.6.1.42
   2-oxoglutarate + L-valine -> 3-methyl-2-oxobutanoate + L-glutamate  (cytoplasm)
   Genes: BAT2 [YJR148W]

64. 3-methyl-2-oxobutanoate decarboxylase, EC 4.1.1.-, 4.1.1.1, 4.1.1.43, 4.1.1.74
   3-methyl-2-oxobutanoate + H+ -> carbon dioxide + isobutyraldehyde  (cytoplasm)
   Genes: PDC6 [YGR087C] or PDC1 [YLR044C] or PDC5 [YLR134W]

65. aldehyde dehydrogenase (isobutyl alcohol, NADP), EC 1.1.1.2
   H+ + isobutyraldehyde + NADPH -> isobutanol + NADP(+)  (cytoplasm)
   Genes: ADH7 [C5DHX8_LACTC] or ADH6 [YMR318C]

66. aldehyde dehydrogenase (isobutyl alcohol, NAD) (No1)
   H+ + isobutyraldehyde + NADH + 8.0515e-06 prot_C5E209 -> isobutanol + NAD  (cytoplasm)
   Genes: SFA1 [C5E209_LACTC]

67. valine transaminase (reversible), EC 2.6.1.42
   3-methyl-2-oxobutanoate + L-glutamate -> 2-oxoglutarate + L-valine  (cytoplasm)
   Genes: BAT2 [YJR148W]

68. 2-aminoadipate transaminase (reversible), EC 2.6.1.39, 2.6.1.57, 2.6.1.7
   2-oxoglutarate + L-2-aminoadipate -> 2-oxoadipic acid + L-glutamate  (cytoplasm)
   Genes: YER152C [C5DNT2_LACTC] or ARO8 [C5DLN0_LACTC] or BNA3 [C5E361_LACTC]

69. histidinol-phosphate transaminase, EC 2.6.1.9
   3-(imidazol-4-yl)-2-oxopropyl dihydrogen phosphate + L-glutamate -> 2-oxoglutarate + L-histidinol phosphate  (cytoplasm)
   Genes: HIS5 [C5DMK2_LACTC]

70. isocitrate dehydrogenase (NADP) (reversible), EC 1.1.1.42
   2-oxoglutarate + carbon dioxide + NADPH -> isocitrate + NADP(+)  (cytoplasm)
   Genes: IDP2 [YLR174W]

71. cis-aconitate(3-) to isocitrate (reversible), EC 4.2.1.3
   isocitrate -> cis-aconitate + H2O  (cytoplasm)
   Genes: ACO1 [YLR304C]

72. cis-aconitate(3-) to isocitrate, EC 4.2.1.3
   cis-aconitate + H2O -> isocitrate  (cytoplasm)
   Genes: ACO1 [YLR304C]

73. citrate to cis-aconitate(3-), cytoplasmic (reversible), EC 4.2.1.3
   cis-aconitate + H2O -> citrate  (cytoplasm)
   Genes: ACO1 [YLR304C]

74. citrate to cis-aconitate(3-), cytoplasmic, EC 4.2.1.3
   citrate -> cis-aconitate + H2O  (cytoplasm)
   Genes: ACO1 [YLR304C]

75. tyrosine transaminase (reversible), EC 2.6.1.39, 2.6.1.57
   2-oxoglutarate + L-tyrosine -> 3-(4-hydroxyphenyl)pyruvate + L-glutamate  (cytoplasm)
   Genes: ARO8 [C5DLN0_LACTC]

76. tyrosine transaminase, EC 2.6.1.57, 2.6.1.7
   3-(4-hydroxyphenyl)pyruvate + L-alanine -> L-tyrosine + pyruvate  (cytoplasm)
   Genes: ARO9 [C5DCW2_LACTC]

77. tyrosine transaminase (reversible), EC 2.6.1.57, 2.6.1.7
   L-tyrosine + pyruvate -> 3-(4-hydroxyphenyl)pyruvate + L-alanine  (cytoplasm)
   Genes: ARO9 [C5DCW2_LACTC]

78. alanine glyoxylate aminotransferase, EC 2.6.1.44
   glyoxylate + L-alanine -> L-glycine + pyruvate  (cytoplasm)
   Genes: AGX1 [C5DNN3_LACTC]

79. phosphoribosylglycinamidine synthetase, EC 6.3.3.1, 6.3.4.13
   5-phosphoribosylamine + ATP + L-glycine -> 5-phospho-ribosyl-glycineamide + ADP + H+ + phosphate  (cytoplasm)
   Genes: ADE5,7 [C5DLI3_LACTC]

80. glycinamide ribotide transformylase, EC 2.1.2.2
   10-formyl-THF + 5-phospho-ribosyl-glycineamide -> 5'-phosphoribosyl-N-formylglycineamide + H+ + THF  (cytoplasm)
   Genes: ADE8 [C5DLT0_LACTC]

81. 5'-phosphoribosylformyl glycinamidine synthetase, EC 6.3.5.3
   5'-phosphoribosyl-N-formylglycineamide + ATP + H2O + L-glutamine -> 5'-phosphoribosyl-N-formylglycineamidine + ADP + H+ + L-glutamate + phosphate  (cytoplasm)
   Genes: ADE6 [C5DF96_LACTC]

82. phopshoribosylaminoimidazole synthetase, EC 6.3.3.1, 6.3.4.13
   5'-phosphoribosyl-N-formylglycineamidine + ATP -> 5'-phosphoribosyl-5-aminoimidazole + ADP + 2 H+ + phosphate  (cytoplasm)
   Genes: ADE5,7 [C5DLI3_LACTC]

83. saccharopine dehydrogenase (NADP, L-glutamate forming), EC 1.5.1.10
   H+ + L-allysine + L-glutamate + NADPH -> H2O + L-saccharopine + NADP(+)  (cytoplasm)
   Genes: LYS9 [C5DC40_LACTC]

84. saccharopine dehydrogenase (NAD, L-lysine forming) (No1)
   H2O + L-saccharopine + NAD + 1.4775e-05 prot_C5DDF5 -> 2-oxoglutarate + H+ + L-lysine + NADH  (cytoplasm)
   Genes: LYS1 [C5DDF5_LACTC]

85. aspartate transaminase (arm)
   2-oxoglutarate + L-aspartate -> pmet_r_0216  (cytoplasm)
   Genes: AAT2 [C5DGC6_LACTC] or AAT1 [C5DGI0_LACTC]

86. aspartate transaminase (No1)
   pmet_r_0216 + 8.6266e-07 prot_C5DGC6 -> L-glutamate + oxaloacetate  (cytoplasm)
   Genes: AAT2 [C5DGC6_LACTC]

87. isoleucine transaminase (reversible), EC 2.6.1.42
   (S)-3-methyl-2-oxopentanoate + L-glutamate -> 2-oxoglutarate + L-isoleucine  (cytoplasm)
   Genes: BAT2 [YJR148W]

88. L-erythro-4-hydroxyglutamate:2-oxoglutarate aminotransferase (No1)
   2-oxoglutarate + erythro-4-hydroxy-L-glutamic acid + 8.6266e-07 prot_C5DGC6 -> 4-hydroxy-2-oxoglutarate + L-glutamate  (cytoplasm)
   Genes: AAT2 [C5DGC6_LACTC]

89. aspartate transaminase (reversible) (arm)
   L-glutamate + oxaloacetate -> pmet_r_0216_REV  (cytoplasm)
   Genes: AAT2 [C5DGC6_LACTC] or AAT1 [C5DGI0_LACTC]

90. aspartate transaminase (reversible) (No1)
   4.8393e-07 prot_C5DGC6 + pmet_r_0216_REV -> 2-oxoglutarate + L-aspartate  (cytoplasm)
   Genes: AAT2 [C5DGC6_LACTC]

91. ornithine transaminase (No1)
   2-oxoglutarate + ornithine + 2.8534e-06 prot_C5DFL2 -> L-glutamate + L-glutamic 5-semialdehyde  (cytoplasm)
   Genes: CAR2 [C5DFL2_LACTC]

92. argininosuccinate synthase, EC 6.3.4.5
   ATP + L-aspartate + L-citrulline -> (N(omega)-L-arginino)succinic acid + AMP + diphosphate + H+  (cytoplasm)
   Genes: ARG1 [C5DKQ5_LACTC]

93. argininosuccinate lyase, EC 4.3.2.1
   (N(omega)-L-arginino)succinic acid -> fumarate + L-arginine  (cytoplasm)
   Genes: ARG4 [YHR018C]

94. fumarase, cytoplasmic, EC 4.2.1.2
   fumarate + H2O -> (S)-malate  (cytoplasm)
   Genes: FUM1 [C5DER4_LACTC]

95. malate dehydrogenase, cytoplasmic, EC 1.1.1.37
   (S)-malate + NAD -> H+ + NADH + oxaloacetate  (cytoplasm)
   Genes: MDH2 [C5DJS9_LACTC]

96. phosphoenolpyruvate carboxykinase, EC 4.1.1.49
   ATP + oxaloacetate -> ADP + carbon dioxide + phosphoenolpyruvate  (cytoplasm)
   Genes: PCK1 [C5DH29_LACTC]

97. 3-deoxy-D-arabino-heptulosonate 7-phosphate synthetase, EC 2.5.1.54
   D-erythrose 4-phosphate + H2O + phosphoenolpyruvate -> 7-phospho-2-dehydro-3-deoxy-D-arabino-heptonic acid + phosphate  (cytoplasm)
   Genes: ARO3 [C5DE97_LACTC]

98. 3-dehydroquinate synthase (No1)
   7-phospho-2-dehydro-3-deoxy-D-arabino-heptonic acid + 8.9606e-07 prot_C5DN02 -> 3-dehydroquinate + phosphate  (cytoplasm)
   Genes: ARO1 [ARO1_LACTC]

99. 3-dehydroquinate dehydratase (No1)
   3-dehydroquinate + 8.9606e-07 prot_C5DN02 -> 3-dehydroshikimate + H2O  (cytoplasm)
   Genes: ARO1 [ARO1_LACTC]

100. shikimate dehydrogenase (No1)
   3-dehydroshikimate + H+ + NADPH + 2.898e-06 prot_C5DN02 -> NADP(+) + shikimate  (cytoplasm)
   Genes: ARO1 [ARO1_LACTC]

101. shikimate kinase (No1)
   ATP + shikimate + 4.6296e-06 prot_C5DN02 -> 3-phosphoshikimic acid + ADP + H+  (cytoplasm)
   Genes: ARO1 [ARO1_LACTC]

102. 3-phosphoshikimate 1-carboxyvinyltransferase (No1)
   3-phosphoshikimic acid + phosphoenolpyruvate + 8.2672e-06 prot_C5DN02 -> 5-O-(1-carboxyvinyl)-3-phosphoshikimic acid + phosphate  (cytoplasm)
   Genes: ARO1 [ARO1_LACTC]

103. chorismate synthase (No1)
   5-O-(1-carboxyvinyl)-3-phosphoshikimic acid + 0.00031928 prot_C5DL16 -> chorismate + phosphate  (cytoplasm)
   Genes: ARO2 [C5DL16_LACTC]

104. anthranilate synthase, EC 4.1.3.27
   chorismate + L-glutamine -> anthranilate + H+ + L-glutamate + pyruvate  (cytoplasm)
   Genes: TRP2 [C5DE84_LACTC] and TRP3 [C5DC85_LACTC]

105. pyruvate decarboxylase, EC 4.1.1.-, 4.1.1.1, 4.1.1.43, 4.1.1.74
   H+ + pyruvate -> acetaldehyde + carbon dioxide  (cytoplasm)
   Genes: PDC6 [YGR087C] or PDC1 [YLR044C] or PDC5 [YLR134W]

106. acetaldehyde condensation, EC 4.1.1.-, 4.1.1.1, 4.1.1.43, 4.1.1.74
   2 acetaldehyde -> (R)-acetoin  (cytoplasm)
   Genes: PDC6 [YGR087C] or PDC1 [YLR044C] or PDC5 [YLR134W]

107. pyruvate decarboxylase (acetoin-forming), EC 4.1.1.-, 4.1.1.1, 4.1.1.43, 4.1.1.74
   acetaldehyde + H+ + pyruvate -> (R)-acetoin + carbon dioxide  (cytoplasm)
   Genes: PDC6 [YGR087C] or PDC1 [YLR044C] or PDC5 [YLR134W]

108. alcohol dehydrogenase, (acetaldehyde to ethanol), EC 1.1.1.1
   acetaldehyde + H+ + NADH -> ethanol + NAD  (cytoplasm)
   Genes: ADH5 [YBR145W] or ADH1 [YOL086C]

109. alcohol dehydrogenase (ethanol to acetaldehyde), EC 1.1.1.1
   ethanol + NAD -> acetaldehyde + H+ + NADH  (cytoplasm)
   Genes: ADH2 [YMR303C]

110. chorismate mutase (No1)
   chorismate + 7.6947e-07 prot_C5DIU4 -> prephenate  (cytoplasm)
   Genes: ARO7 [C5DIU4_LACTC]

111. enolase (reversible), EC 4.2.1.11
   H2O + phosphoenolpyruvate -> 2-phospho-D-glyceric acid  (cytoplasm)
   Genes: ERR2 [C5DD60_LACTC] or ENO1 [YGR254W] or ENO2 [YHR174W] or ERR3 [YMR323W] or ERR1 [YOR393W]

112. enolase, EC 4.2.1.11
   2-phospho-D-glyceric acid -> H2O + phosphoenolpyruvate  (cytoplasm)
   Genes: ERR2 [C5DD60_LACTC] or ENO1 [YGR254W] or ENO2 [YHR174W] or ERR3 [YMR323W] or ERR1 [YOR393W]

113. pyruvate kinase (No1)
   ADP + H+ + phosphoenolpyruvate + 1.1973e-06 prot_C5DG09 -> ATP + pyruvate  (cytoplasm)
   Genes: PYK2 [C5DG09_LACTC]

114. phosphoglycerate mutase (reversible) (arm)
   2-phospho-D-glyceric acid -> pmet_r_0893_REV  (cytoplasm)
   Genes: YOR283W [C5DF76_LACTC] or GPM1 [C5DMB1_LACTC]

115. phosphoglycerate mutase (reversible) (No1)
   5.2411e-07 prot_C5DF76 + pmet_r_0893_REV -> 3-phosphonato-D-glycerate(3-)  (cytoplasm)
   Genes: YOR283W [C5DF76_LACTC]

116. phosphoglycerate mutase (arm)
   3-phosphonato-D-glycerate(3-) -> pmet_r_0893  (cytoplasm)
   Genes: YOR283W [C5DF76_LACTC] or GPM1 [C5DMB1_LACTC]

117. phosphoglycerate mutase (No1)
   pmet_r_0893 + 5.2411e-07 prot_C5DF76 -> 2-phospho-D-glyceric acid  (cytoplasm)
   Genes: YOR283W [C5DF76_LACTC]

118. phosphoglycerate mutase (No2)
   5.2411e-07 prot_C5DMB1 + pmet_r_0893 -> 2-phospho-D-glyceric acid  (cytoplasm)
   Genes: GPM1 [C5DMB1_LACTC]

119. phosphoglycerate kinase (reversible) (No1)
   3-phosphonato-D-glycerate(3-) + ATP + 7.8468e-07 prot_C5E3H6 -> 1,3-bisphospho-D-glycerate + ADP  (cytoplasm)
   Genes: PGK1 [C5E3H6_LACTC]

120. glyceraldehyde-3-phosphate dehydrogenase (reversible) (No1)
   1,3-bisphospho-D-glycerate + H+ + NADH + 3.7742e-06 prot_C5DNB9 -> glyceraldehyde 3-phosphate + NAD + phosphate  (cytoplasm)

121. transaldolase (No1)
   glyceraldehyde 3-phosphate + sedoheptulose 7-phosphate + 2.1368e-05 prot_C5DNI7 -> D-erythrose 4-phosphate + D-fructose 6-phosphate  (cytoplasm)
   Genes: TAL1 [C5DNI7_LACTC]

122. transketolase 2 (No1)
   D-erythrose 4-phosphate + D-xylulose 5-phosphate + 2.851e-06 prot_C5DLC4 -> D-fructose 6-phosphate + glyceraldehyde 3-phosphate  (cytoplasm)
   Genes: TKL2 [C5DLC4_LACTC]

123. glutamine-fructose-6-phosphate transaminase, EC 2.6.1.16
   D-fructose 6-phosphate + L-glutamine -> alpha-D-glucosamine 6-phosphate + L-glutamate  (cytoplasm)
   Genes: GFA1 [C5DGI2_LACTC]

124. phosphofructokinase (No1)
   ATP + D-fructose 6-phosphate + 7.7809e-07 prot_C5DBW5 -> ADP + D-fructose 1,6-bisphosphate + H+  (cytoplasm)
   Genes: PFK1 [C5DBW5_LACTC]

125. fructose-bisphosphatase, EC 3.1.3.11
   D-fructose 1,6-bisphosphate + H2O -> D-fructose 6-phosphate + phosphate  (cytoplasm)
   Genes: FBP1 [C5DFB7_LACTC]

126. glucose-6-phosphate isomerase (reversible) (No1)
   D-fructose 6-phosphate + 4.2735e-07 prot_C5DII0 -> D-glucose 6-phosphate  (cytoplasm)
   Genes: PGI1 [C5DII0_LACTC]

127. phosphoglucomutase, EC 5.4.2.2
   D-glucose 6-phosphate -> D-glucose 1-phosphate  (cytoplasm)
   Genes: PGM2 [YMR105C] or PGM1 [C5DGF0_LACTC]

128. phosphoglucomutase (reversible), EC 5.4.2.2
   D-glucose 1-phosphate -> D-glucose 6-phosphate  (cytoplasm)
   Genes: PGM2 [YMR105C] or PGM1 [C5DGF0_LACTC]

129. glucose-6-phosphate isomerase (No1)
   D-glucose 6-phosphate + 2.7778e-07 prot_C5DII0 -> D-fructose 6-phosphate  (cytoplasm)
   Genes: PGI1 [C5DII0_LACTC]

130. mannose-6-phosphate isomerase (reversible) (No1)
   D-fructose 6-phosphate + 1.9701e-06 prot_C5DJ34 -> D-mannose 6-phosphate  (cytoplasm)
   Genes: PMI40 [C5DJ34_LACTC]

131. mannose-6-phosphate isomerase (No1)
   D-mannose 6-phosphate + 1.3889e-05 prot_C5DJ34 -> D-fructose 6-phosphate  (cytoplasm)
   Genes: PMI40 [C5DJ34_LACTC]

132. transaldolase (reversible) (No1)
   D-erythrose 4-phosphate + D-fructose 6-phosphate + 1.213e-05 prot_C5DNI7 -> glyceraldehyde 3-phosphate + sedoheptulose 7-phosphate  (cytoplasm)
   Genes: TAL1 [C5DNI7_LACTC]

133. fructose-bisphosphate aldolase (reversible) (No1)
   dihydroxyacetone phosphate + glyceraldehyde 3-phosphate + 0.13889 prot_C5DGT9 -> D-fructose 1,6-bisphosphate  (cytoplasm)
   Genes: FBA1 [C5DGT9_LACTC]

134. fructose-bisphosphate aldolase (No1)
   D-fructose 1,6-bisphosphate + 6.0386e-06 prot_C5DGT9 -> dihydroxyacetone phosphate + glyceraldehyde 3-phosphate  (cytoplasm)
   Genes: FBA1 [C5DGT9_LACTC]

135. triose-phosphate isomerase (No1)
   dihydroxyacetone phosphate + 5.5556e-07 prot_C5DDZ8 -> glyceraldehyde 3-phosphate  (cytoplasm)
   Genes: TPI1 [C5DDZ8_LACTC]

136. transketolase 1 (reversible) (No1)
   glyceraldehyde 3-phosphate + sedoheptulose 7-phosphate + 2.851e-06 prot_C5DLC4 -> D-xylulose 5-phosphate + ribose-5-phosphate  (cytoplasm)
   Genes: TKL2 [C5DLC4_LACTC]

137. transketolase 1 (No1)
   D-xylulose 5-phosphate + ribose-5-phosphate + 2.851e-06 prot_C5DLC4 -> glyceraldehyde 3-phosphate + sedoheptulose 7-phosphate  (cytoplasm)
   Genes: TKL2 [C5DLC4_LACTC]

138. transketolase 2 (reversible) (No1)
   D-fructose 6-phosphate + glyceraldehyde 3-phosphate + 2.851e-06 prot_C5DLC4 -> D-erythrose 4-phosphate + D-xylulose 5-phosphate  (cytoplasm)
   Genes: TKL2 [C5DLC4_LACTC]

139. sedoheptulose 1,7-bisphosphate D-glyceraldehyde-3-phosphate-lyase (reversible) (No1)
   D-erythrose 4-phosphate + dihydroxyacetone phosphate + 0.13889 prot_C5DGT9 -> sedoheptulose 1,7-bisphosphate  (cytoplasm)
   Genes: FBA1 [C5DGT9_LACTC]

140. sedoheptulose bisphosphatase, EC 3.1.3.37
   sedoheptulose 1,7-bisphosphate -> phosphate + sedoheptulose 7-phosphate  (cytoplasm)
   Genes: SHB17 [C5DKP1_LACTC]

141. phosphofructokinase (s7p) (No1)
   ATP + sedoheptulose 7-phosphate + 7.7809e-07 prot_C5DBW5 -> ADP + H+ + sedoheptulose 1,7-bisphosphate  (cytoplasm)
   Genes: PFK1 [C5DBW5_LACTC]

142. sedoheptulose 1,7-bisphosphate D-glyceraldehyde-3-phosphate-lyase (No1)
   sedoheptulose 1,7-bisphosphate + 0.092593 prot_C5DGT9 -> D-erythrose 4-phosphate + dihydroxyacetone phosphate  (cytoplasm)
   Genes: FBA1 [C5DGT9_LACTC]

143. D-fructose 1-phosphate D-glyceraldehyde-3-phosphate-lyase (reversible) (No1)
   D-glyceraldehyde + dihydroxyacetone phosphate + 0.13889 prot_C5DGT9 -> D-fructose 1-phosphate  (cytoplasm)
   Genes: FBA1 [C5DGT9_LACTC]

144. D-fructose 1-phosphate D-glyceraldehyde-3-phosphate-lyase (No1)
   D-fructose 1-phosphate + 4.5687e-05 prot_C5DGT9 -> D-glyceraldehyde + dihydroxyacetone phosphate  (cytoplasm)
   Genes: FBA1 [C5DGT9_LACTC]

145. ribulose 5-phosphate 3-epimerase (reversible) (No1)
   D-xylulose 5-phosphate + 2.1368e-07 prot_C5DKN4 -> D-ribulose 5-phosphate  (cytoplasm)
   Genes: RPE1 [C5DKN4_LACTC]

146. ribulose 5-phosphate 3-epimerase (No1)
   D-ribulose 5-phosphate + 2.1368e-07 prot_C5DKN4 -> D-xylulose 5-phosphate  (cytoplasm)
   Genes: RPE1 [C5DKN4_LACTC]

147. triose-phosphate isomerase (reversible) (No1)
   glyceraldehyde 3-phosphate + 1.6633e-08 prot_C5DDZ8 -> dihydroxyacetone phosphate  (cytoplasm)
   Genes: TPI1 [C5DDZ8_LACTC]

148. phosphopentomutase (reversible), EC 5.4.2.2, 5.4.2.7
   ribose-5-phosphate -> alpha-D-ribose 1-phosphate(2-)  (cytoplasm)
   Genes: PGM1 [C5DGF0_LACTC] or PGM2 [YMR105C] or PRM15 [C5DDU5_LACTC]

149. phosphopentomutase, EC 5.4.2.2, 5.4.2.7
   alpha-D-ribose 1-phosphate(2-) -> ribose-5-phosphate  (cytoplasm)
   Genes: PGM1 [C5DGF0_LACTC] or PGM2 [YMR105C] or PRM15 [C5DDU5_LACTC]

150. ribose-5-phosphate isomerase (reversible), EC 5.3.1.6
   ribose-5-phosphate -> D-ribulose 5-phosphate  (cytoplasm)
   Genes: RKI1 [C5DMD9_LACTC]

151. phosphomannomutase (reversible) (No1)
   D-mannose 6-phosphate + 2.775e-05 prot_C5DNR1 -> D-mannose 1-phosphate  (cytoplasm)
   Genes: SEC53 [C5DNR1_LACTC]

152. phosphomannomutase (No1)
   D-mannose 1-phosphate + 6.3131e-05 prot_C5DNR1 -> D-mannose 6-phosphate  (cytoplasm)
   Genes: SEC53 [C5DNR1_LACTC]

153. UTP-glucose-1-phosphate uridylyltransferase (No1)
   D-glucose 1-phosphate + H+ + UTP + 2.9728e-06 prot_C5DGQ6 -> diphosphate + UDP-D-glucose  (cytoplasm)
   Genes: UGP1 [C5DGQ6_LACTC]

154. UDPglucose 4-epimerase, EC 5.1.3.2, 5.1.3.3
   UDP-D-glucose -> UDP-D-galactose  (cytoplasm)
   Genes: GAL10 [C5DBE6_LACTC]

155. UDPglucose 4-epimerase (reversible), EC 5.1.3.2, 5.1.3.3
   UDP-D-galactose -> UDP-D-glucose  (cytoplasm)
   Genes: GAL10 [C5DBE6_LACTC]

156. UTP-glucose-1-phosphate uridylyltransferase (reversible) (No1)
   diphosphate + UDP-D-glucose + 4.3745e-05 prot_C5DGQ6 -> D-glucose 1-phosphate + H+ + UTP  (cytoplasm)
   Genes: UGP1 [C5DGQ6_LACTC]

157. UDP-N-acetylglucosamine diphosphorylase, EC 2.7.7.23
   H+ + N-acetyl-alpha-D-glucosamine 1-phosphate + UTP -> diphosphate + UDP-N-acetyl-alpha-D-glucosamine  (cytoplasm)
   Genes: QRI1 [C5DL46_LACTC]

158. UDP-N-acetylglucosamine diphosphorylase (reversible), EC 2.7.7.23
   diphosphate + UDP-N-acetyl-alpha-D-glucosamine -> H+ + N-acetyl-alpha-D-glucosamine 1-phosphate + UTP  (cytoplasm)
   Genes: QRI1 [C5DL46_LACTC]

159. mevalonate kinase (UTP) (No1)
   (R)-mevalonate + UTP + 1.2684e-05 prot_C5DF50 -> (R)-5-phosphomevalonic acid + H+ + UDP  (cytoplasm)
   Genes: ERG12 [C5DF50_LACTC]

160. phosphoglycerate mutase (reversible) (No2)
   5.2411e-07 prot_C5DMB1 + pmet_r_0893_REV -> 3-phosphonato-D-glycerate(3-)  (cytoplasm)
   Genes: GPM1 [C5DMB1_LACTC]

161. malate dehydrogenase, cytoplasmic (reversible), EC 1.1.1.37
   H+ + NADH + oxaloacetate -> (S)-malate + NAD  (cytoplasm)
   Genes: MDH2 [C5DJS9_LACTC]

162. fumarase, cytoplasmic (reversible), EC 4.2.1.2
   (S)-malate -> fumarate + H2O  (cytoplasm)
   Genes: FUM1 [C5DER4_LACTC]

163. argininosuccinate lyase (reversible), EC 4.3.2.1
   fumarate + L-arginine -> (N(omega)-L-arginino)succinic acid  (cytoplasm)
   Genes: ARG4 [YHR018C]

164. argininosuccinate synthase (reversible), EC 6.3.4.5
   (N(omega)-L-arginino)succinic acid + AMP + diphosphate + H+ -> ATP + L-aspartate + L-citrulline  (cytoplasm)
   Genes: ARG1 [C5DKQ5_LACTC]

165. phosphoribosyl amino imidazolesuccinocarbozamide synthetase, EC 6.3.2.6
   ATP + L-aspartate + phosphoribosyl-carboxy-aminoimidazole -> 5'-phosphoribosyl-4-(N-succinocarboxamide)-5-aminoimidazole + ADP + H+ + phosphate  (cytoplasm)
   Genes: ADE1 [C5DIY2_LACTC]

166. adenylosuccinate lyase (AICAR) (No1)
   5'-phosphoribosyl-4-(N-succinocarboxamide)-5-aminoimidazole + 3.7037e-05 prot_C5DBK4 -> AICAR + fumarate  (cytoplasm)
   Genes: ADE13 [C5DBK4_LACTC]

167. phosphoribosylaminoimidazolecarboxamide formyltransferase, EC 2.1.2.3, 3.5.4.10
   10-formyl-THF + AICAR -> phosphoribosyl-formamido-carboxamide + THF  (cytoplasm)
   Genes: ADE16 [YLR028C] or ADE17 [C5DI18_LACTC]

168. inosine monophosphate cyclohydrolase, EC 2.1.2.3, 3.5.4.10
   phosphoribosyl-formamido-carboxamide -> H2O + IMP  (cytoplasm)
   Genes: ADE16 [YLR028C] or ADE17 [C5DI18_LACTC]

169. inosine monophosphate cyclohydrolase (reversible), EC 2.1.2.3, 3.5.4.10
   H2O + IMP -> phosphoribosyl-formamido-carboxamide  (cytoplasm)
   Genes: ADE16 [YLR028C] or ADE17 [C5DI18_LACTC]

170. phosphoribosylaminoimidazolecarboxamide formyltransferase (reversible), EC 2.1.2.3, 3.5.4.10
   phosphoribosyl-formamido-carboxamide + THF -> 10-formyl-THF + AICAR  (cytoplasm)
   Genes: ADE16 [YLR028C] or ADE17 [C5DI18_LACTC]

171. glycine hydroxymethyltransferase, EC 2.1.2.1
   L-serine + THF -> 5,10-methylenetetrahydrofolate + H2O + L-glycine  (cytoplasm)
   Genes: SHM2 [YLR058C]

172. glycine hydroxymethyltransferase (reversible), EC 2.1.2.1
   5,10-methylenetetrahydrofolate + H2O + L-glycine -> L-serine + THF  (cytoplasm)
   Genes: SHM2 [YLR058C]

173. L-serine deaminase, EC 4.3.1.17, 4.3.1.19
   L-serine -> ammonium + pyruvate  (cytoplasm)
   Genes: CHA1 [C5DJY9_LACTC]

174. adenylosuccinate lyase (reversible) (No1)
   AMP + fumarate + 9.5785e-05 prot_C5DBK4 -> adenylo-succinate  (cytoplasm)
   Genes: ADE13 [C5DBK4_LACTC]

175. adenylosuccinate lyase (No1)
   adenylo-succinate + 3.7037e-05 prot_C5DBK4 -> AMP + fumarate  (cytoplasm)
   Genes: ADE13 [C5DBK4_LACTC]

176. aspartate kinase (No1)
   ATP + L-aspartate + 1.2237e-06 prot_C5DBN1 -> 4-phospho-L-aspartate + ADP  (cytoplasm)
   Genes: HOM3 [C5DBN1_LACTC]

177. aspartate-semialdehyde dehydrogenase, EC 1.2.1.11
   4-phospho-L-aspartate + H+ + NADPH -> L-aspartate 4-semialdehyde + NADP(+) + phosphate  (cytoplasm)
   Genes: HOM2 [C5DMV0_LACTC]

178. homoserine dehydrogenase (NADH) (No1)
   H+ + L-aspartate 4-semialdehyde + NADH + 1.2302e-05 prot_C5DFS1 -> L-homoserine + NAD  (cytoplasm)
   Genes: HOM6 [C5DFS1_LACTC]

179. homoserine dehydrogenase (NADP) (No1)
   H+ + L-aspartate 4-semialdehyde + NADPH + 1.2302e-05 prot_C5DFS1 -> L-homoserine + NADP(+)  (cytoplasm)
   Genes: HOM6 [C5DFS1_LACTC]

180. arginase (No1)
   H2O + L-arginine + 0.0010288 prot_C5DGY9 -> ornithine + urea  (cytoplasm)
   Genes: CAR1 [C5DGY9_LACTC]

181. ornithine carbamoyltransferase, EC 2.1.3.3
   carbamoyl phosphate + ornithine -> H+ + L-citrulline + phosphate  (cytoplasm)
   Genes: ARG3 [C5E316_LACTC]

182. ornithine decarboxylase, EC 4.1.1.17
   H+ + ornithine -> carbon dioxide + putrescine  (cytoplasm)
   Genes: SPE1 [C5DFH4_LACTC]

183. aspartate transaminase (reversible) (No2)
   4.8393e-07 prot_C5DGI0 + pmet_r_0216_REV -> 2-oxoglutarate + L-aspartate  (cytoplasm)
   Genes: AAT1 [C5DGI0_LACTC]

184. aspartate transaminase (No2)
   pmet_r_0216 + 8.6266e-07 prot_C5DGI0 -> L-glutamate + oxaloacetate  (cytoplasm)
   Genes: AAT1 [C5DGI0_LACTC]

185. phenylalanine transaminase (reversible), EC 2.6.1.57, 2.6.1.7
   keto-phenylpyruvate + L-alanine -> L-phenylalanine + pyruvate  (cytoplasm)
   Genes: ARO9 [C5DCW2_LACTC]

186. phosphoserine phosphatase (L-serine), EC 3.1.3.3
   3-phospho-serine + H2O -> L-serine + phosphate  (cytoplasm)
   Genes: SER2 [C5DC98_LACTC]

187. phosphoribosylpyrophosphate amidotransferase (No1)
   H2O + L-glutamine + PRPP + 9.7982e-05 prot_C5DD99 -> 5-phosphoribosylamine + diphosphate + L-glutamate  (cytoplasm)
   Genes: ADE4 [C5DD99_LACTC]

188. aldehyde dehydrogenase (2-methylbutanol, NAD) (No1)
   2-methylbutanal + H+ + NADH + 8.0515e-06 prot_C5E209 -> 2-methylbutanol + NAD  (cytoplasm)
   Genes: SFA1 [C5E209_LACTC]

189. L-aminoadipate-semialdehyde dehydrogenase (NADPH), EC 1.2.1.31, 1.2.1.95, 2.7.8.7
   ATP + H+ + L-2-aminoadipate + NADPH -> AMP + diphosphate + L-allysine + NADP(+)  (cytoplasm)
   Genes: LYS2 [C5DL66_LACTC] and LYS5 [C5DMR6_LACTC]

190. S-adenosyl-methionine delta-24-sterol-c-methyltransferase (No1)
   S-adenosyl-L-methionine + zymosterol + 0.025253 prot_C5DLV3 -> fecosterol + H+ + S-adenosyl-L-homocysteine  (cytoplasm)
   Genes: ERG6 [C5DLV3_LACTC]

191. C-8 sterol isomerase, EC 5.-.-.-
   fecosterol -> episterol  (cytoplasm)
   Genes: ERG2 [C5DBW1_LACTC]

192. C-5 sterol desaturase, EC 1.14.19.20
   episterol + H+ + NADPH + oxygen -> ergosta-5,7,24(28)-trien-3beta-ol + 2 H2O + NADP(+)  (cytoplasm)
   Genes: ERG3 [C5DNM3_LACTC]

193. C-22 sterol desaturase (NADP), EC 1.14.19.41
   ergosta-5,7,24(28)-trien-3beta-ol + H+ + NADPH + oxygen -> ergosta-5,7,22,24(28)-tetraen-3beta-ol + 2 H2O + NADP(+)  (cytoplasm)
   Genes: ERG5 [C5DGS3_LACTC]

194. isopentenyl-diphosphate D-isomerase, EC 5.3.3.2
   isopentenyl diphosphate -> prenyl diphosphate(3-)  (cytoplasm)
   Genes: IDI1 [C5DET7_LACTC]

195. isopentenyl-diphosphate D-isomerase (reversible), EC 5.3.3.2
   prenyl diphosphate(3-) -> isopentenyl diphosphate  (cytoplasm)
   Genes: IDI1 [C5DET7_LACTC]

196. mevalonate kinase (ctp) (No1)
   (R)-mevalonate + CTP + 1.2684e-05 prot_C5DF50 -> (R)-5-phosphomevalonic acid + CDP + H+  (cytoplasm)
   Genes: ERG12 [C5DF50_LACTC]

197. nucleoside diphosphate kinase (No1)
   ATP + CDP + 1.0522e-06 prot_C5DCL3 -> ADP + CTP  (cytoplasm)
   Genes: YNK1 [C5DCL3_LACTC]

198. mevalonate kinase (gtp) (No1)
   (R)-mevalonate + GTP + 1.2684e-05 prot_C5DF50 -> (R)-5-phosphomevalonic acid + GDP + H+  (cytoplasm)
   Genes: ERG12 [C5DF50_LACTC]

199. aldehyde dehydrogenase (isoamyl alcohol, NAD) (No1)
   3-methylbutanal + H+ + NADH + 8.0515e-06 prot_C5E209 -> isoamylol + NAD  (cytoplasm)
   Genes: SFA1 [C5E209_LACTC]

200. 3',5'-bisphosphate nucleotidase, EC 3.1.3.7
   adenosine 3',5'-bismonophosphate + H2O -> AMP + phosphate  (cytoplasm)
   Genes: MET22 [C5DEF8_LACTC]

201. acetyl-CoA C-acyltransferase (palmitoyl-CoA), EC 2.3.1.16
   3-oxooctadecanoyl-CoA + coenzyme A -> acetyl-CoA + palmitoyl-CoA  (peroxisome)
   Genes: POT1 [C5DH19_LACTC]

202. citrate synthase, peroxisomal, EC 2.3.3.16
   acetyl-CoA + H2O + oxaloacetate -> citrate + coenzyme A + H+  (peroxisome)
   Genes: CIT2 [YCR005C]

203. acetyl-CoA C-acyltransferase (tetracosanoyl-CoA), EC 2.3.1.16
   3-oxohexacosanoyl-CoA + coenzyme A -> acetyl-CoA + tetracosanoyl-CoA  (peroxisome)
   Genes: POT1 [C5DH19_LACTC]

204. acetyl-CoA C-acyltransferase (myristoyl-CoA), EC 2.3.1.16
   3-oxopalmitoyl-CoA + coenzyme A -> acetyl-CoA + myristoyl-CoA  (peroxisome)
   Genes: POT1 [C5DH19_LACTC]

205. acetyl-CoA C-acyltransferase (lauroyl-CoA), EC 2.3.1.16
   3-oxotetradecanoyl-CoA + coenzyme A -> acetyl-CoA + lauroyl-CoA  (peroxisome)
   Genes: POT1 [C5DH19_LACTC]

206. acetyl-CoA C-acyltransferase (octanoyl-CoA), EC 2.3.1.16
   3-oxodecanoyl-CoA + coenzyme A -> acetyl-CoA + octanoyl-CoA  (peroxisome)
   Genes: POT1 [C5DH19_LACTC]

207. acetyl-CoA C-acyltransferase (decanoyl-CoA), EC 2.3.1.16
   3-oxolauroyl-CoA + coenzyme A -> acetyl-CoA + decanoyl-CoA  (peroxisome)
   Genes: POT1 [C5DH19_LACTC]

Subsystem: Biosynthesis of antibiotics